# Glycerophospholipid metabolism - Uncinocarpus reesii
KEGG pathway ure00564
Organism: Uncinocarpus reesii (Eukaryotes > Fungi > Ascomycetes > Eurotiomycetes)
Genes are placed on KEGG's reference pathway by orthology. The organism may not use every step.
Class: Metabolism > Lipid metabolism

[Phosphatidylcholine (PC) biosynthesis, PE => PC (module M00091, complete in this genome)]
Step 1: Phosphatidylethanolamine => Phosphatidyl-N-methylethanolamine. S-Adenosyl-L-methionine + Phosphatidylethanolamine <=> S-Adenosyl-L-homocysteine + Phosphatidyl-N-methylethanolamine (R02056, EC 2.1.1.17). Catalysed by phosphatidylethanolamine/phosphatidyl-N-methylethanolamine N-methyltransferase: UREG_05733; phosphatidylethanolamine N-methyltransferase: UREG_00384.
Step 2: Phosphatidyl-N-methylethanolamine => Phosphatidyl-N-dimethylethanolamine. S-Adenosyl-L-methionine + Phosphatidyl-N-methylethanolamine <=> S-Adenosyl-L-homocysteine + Phosphatidyl-N-dimethylethanolamine (R03424, EC 2.1.1.71). Catalysed by phosphatidylethanolamine/phosphatidyl-N-methylethanolamine N-methyltransferase: UREG_05733.
Step 3: Phosphatidyl-N-dimethylethanolamine => Phosphatidylcholine. S-Adenosyl-L-methionine + Phosphatidyl-N-dimethylethanolamine <=> S-Adenosyl-L-homocysteine + Phosphatidylcholine (R01320, EC 2.1.1.71). Catalysed by phosphatidylethanolamine/phosphatidyl-N-methylethanolamine N-methyltransferase: UREG_05733.

[Phosphatidylethanolamine (PE) biosynthesis, ethanolamine => PE (module M00092, complete in this genome)]
Step 1: Ethanolamine => Ethanolamine phosphate. ATP + Ethanolamine <=> ADP + Ethanolamine phosphate (R01468, EC 2.7.1.82). Catalysed by ethanolamine kinase: UREG_05867.
Step 2: Ethanolamine phosphate => CDP-ethanolamine. CTP + Ethanolamine phosphate <=> Diphosphate + CDP-ethanolamine (R02038, EC 2.7.7.14). Catalysed by ethanolamine-phosphate cytidylyltransferase: UREG_05660.
Step 3: CDP-ethanolamine => Phosphatidylethanolamine. CDP-ethanolamine + 1,2-Diacyl-sn-glycerol <=> CMP + Phosphatidylethanolamine (R02057, EC 2.7.8.1). Catalysed by ethanolaminephosphotransferase: UREG_00513, UREG_01547.

[Phosphatidylethanolamine (PE) biosynthesis, PA => PS => PE (module M00093, complete in this genome)]
Step 1: Phosphatidate => CDP-diacylglycerol. CTP + Phosphatidate <=> Diphosphate + CDP-diacylglycerol (R01799, EC 2.7.7.41). Catalysed by phosphatidate cytidylyltransferase: UREG_03259.
Step 2: CDP-diacylglycerol => Phosphatidylserine. CDP-diacylglycerol + L-Serine <=> CMP + Phosphatidylserine (R01800, EC 2.7.8.8). Catalysed by CDP-diacylglycerol---serine O-phosphatidyltransferase: UREG_05489.
Step 3: Phosphatidylserine => Phosphatidylethanolamine. Phosphatidylserine <=> Phosphatidylethanolamine + CO2 (R02055, EC 4.1.1.65). Catalysed by phosphatidylserine decarboxylase: UREG_00179, UREG_02848.

[Phosphatidylcholine (PC) biosynthesis, choline => PC (module M00090, partly present)]
Step 1: Choline => Choline phosphate. ATP + Choline <=> ADP + Choline phosphate (R01021, EC 2.7.1.32). Catalysed by choline kinase: UREG_02881.
Step 2: Choline phosphate => CDP-choline. CTP + Choline phosphate <=> Diphosphate + CDP-choline (R01890, EC 2.7.7.15). Catalysed by choline-phosphate cytidylyltransferase: UREG_05763.
Step 3: CDP-choline => Phosphatidylcholine. Reaction R01321. No gene is listed for this step.

[Further reactions]
  Phosphatidylcholine => Phosphatidate. Phosphatidylcholine + H2O <=> Phosphatidate + Choline (R01310, EC 3.1.4.4). Catalysed by phospholipase D1/2: UREG_04831, UREG_06962.
  Phosphatidate => 1,2-Diacyl-sn-glycerol. Phosphatidate + H2O <=> 1,2-Diacyl-sn-glycerol + Orthophosphate (R02239, EC 3.1.3.4). Catalysed by phosphatidate phosphatase LPIN: UREG_07094; diacylglycerol diphosphate phosphatase / phosphatidate phosphatase: UREG_02514.
  1,2-Diacyl-sn-glycerol => Diacylglycerylhomoserine. 1,2-Diacyl-sn-glycerol + S-Adenosyl-L-methionine <=> Diacylglycerylhomoserine + 5'-Methylthioadenosine (R09072). Catalysed by betaine lipid synthase: UREG_01580.
  Diacylglycerylhomoserine => Diacylglyceryl-N,N,N-trimethylhomoserine. Diacylglycerylhomoserine + 3 S-Adenosyl-L-methionine <=> Diacylglyceryl-N,N,N-trimethylhomoserine + 3 S-Adenosyl-L-homocysteine (R09073). Catalysed by betaine lipid synthase: UREG_01580.
  1,2-Diacyl-sn-glycerol => Phosphatidate. CTP + 1,2-Diacyl-sn-glycerol <=> CDP + Phosphatidate (R09944, EC 2.7.1.174). Catalysed by diacylglycerol kinase (CTP): UREG_07293.
  Phosphatidylcholine => Choline phosphate + 1,2-Diacyl-sn-glycerol. Phosphatidylcholine + H2O <=> 1,2-Diacyl-sn-glycerol + Choline phosphate (R01312, EC 3.1.4.3). Catalysed by phospholipase C: UREG_00545.
  Phosphatidylcholine => 1-Acyl-sn-glycero-3-phosphocholine. Phosphatidylcholine + H2O <=> 1-Acyl-sn-glycero-3-phosphocholine + Fatty acid (R01315, EC 3.1.1.4). Catalysed by TAG lipase / steryl ester hydrolase / phospholipase A2 / LPA acyltransferase: UREG_02722; cytosolic phospholipase A2: UREG_06306.
  1-Acyl-sn-glycero-3-phosphocholine => Phosphatidylcholine. Acyl-CoA + 1-Acyl-sn-glycero-3-phosphocholine <=> CoA + Phosphatidylcholine (R01318, EC 2.3.1.23). Catalysed by lysophospholipid acyltransferase: UREG_03097.
  1-Acyl-sn-glycero-3-phosphocholine => sn-Glycero-3-phosphocholine. 1-Acyl-sn-glycero-3-phosphocholine + H2O <=> sn-Glycero-3-phosphocholine + Fatty acid (R02746, EC 3.1.1.5). Catalysed by lysophospholipid hydrolase: UREG_02795.
  sn-Glycero-3-phosphocholine => sn-Glycerol 3-phosphate + Choline. sn-Glycero-3-phosphocholine + H2O <=> Choline + sn-Glycerol 3-phosphate (R01030, EC 3.1.4.46). Catalysed by glycerophosphoryl diester phosphodiesterase: UREG_03261; glycerophosphodiester phosphodiesterase: UREG_02126, UREG_05211, UREG_07018.
  sn-Glycerol 3-phosphate <=> Glycerone phosphate. sn-Glycerol 3-phosphate + NAD+ <=> Glycerone phosphate + NADH + H+ (R00842, EC 1.1.1.8). Catalysed by glycerol-3-phosphate dehydrogenase (NAD+): UREG_06029.
  Acylglycerone phosphate => 1-Acyl-sn-glycerol 3-phosphate. 1-Acyl-sn-glycerol 3-phosphate + NADP+ <=> Acylglycerone phosphate + NADPH + H+ (R02756, EC 1.1.1.101). Catalysed by 1-acylglycerone phosphate reductase: UREG_02608.
  1-Acyl-sn-glycerol 3-phosphate => Phosphatidate. Phosphatidate + CoA <=> 1-Acyl-sn-glycerol 3-phosphate + Acyl-CoA (R02241, EC 2.3.1.51). Catalysed by lysophosphatidate acyltransferase: UREG_00795; lysophospholipid acyltransferase: UREG_03097; TAG lipase / steryl ester hydrolase / phospholipase A2 / LPA acyltransferase: UREG_02722.
  sn-Glycerol 3-phosphate <=> Glycerone phosphate. sn-Glycerol 3-phosphate + FAD <=> Glycerone phosphate + FADH2 (R00848, EC 1.1.5.3). Catalysed by glycerol-3-phosphate dehydrogenase: UREG_05703.
  sn-Glycerol 3-phosphate => 1-Acyl-sn-glycerol 3-phosphate. sn-Glycerol 3-phosphate + Acyl-CoA <=> 1-Acyl-sn-glycerol 3-phosphate + CoA (R00851, EC 2.3.1.15). Catalysed by glycerol-3-phosphate O-acyltransferase / dihydroxyacetone phosphate acyltransferase: UREG_05274, UREG_07333.
  2-Acyl-sn-glycero-3-phosphocholine => sn-Glycero-3-phosphocholine. 2-Acyl-sn-glycero-3-phosphocholine + H2O <=> sn-Glycero-3-phosphocholine + Fatty acid (R02747, EC 3.1.1.5). Catalysed by lysophospholipid hydrolase: UREG_02795.
  Phosphatidylethanolamine => Phosphatidate. Phosphatidylethanolamine + H2O <=> Ethanolamine + Phosphatidate (R02051, EC 3.1.4.4). Catalysed by phospholipase D1/2: UREG_04831, UREG_06962.
  Phosphatidylethanolamine => Ethanolamine phosphate + 1,2-Diacyl-sn-glycerol. Phosphatidylethanolamine + H2O <=> 1,2-Diacyl-sn-glycerol + Ethanolamine phosphate (R02052, EC 3.1.4.3). Catalysed by phospholipase C: UREG_00545.
  Phosphatidylethanolamine => 1-Acyl-sn-glycero-3-phosphoethanolamine. Phosphatidylethanolamine + H2O <=> 1-Acyl-sn-glycero-3-phosphoethanolamine + Fatty acid (R02053, EC 3.1.1.4). Catalysed by TAG lipase / steryl ester hydrolase / phospholipase A2 / LPA acyltransferase: UREG_02722; cytosolic phospholipase A2: UREG_06306.
  1-Acyl-sn-glycero-3-phosphoethanolamine => sn-Glycero-3-phosphoethanolamine. 1-Acyl-sn-glycero-3-phosphoethanolamine + H2O <=> Fatty acid + sn-Glycero-3-phosphoethanolamine (R03416, EC 3.1.1.5). Catalysed by lysophospholipid hydrolase: UREG_02795.
  sn-Glycero-3-phosphoethanolamine => Ethanolamine + sn-Glycerol 3-phosphate. sn-Glycero-3-phosphoethanolamine + H2O <=> Ethanolamine + sn-Glycerol 3-phosphate (R01470, EC 3.1.4.46). Catalysed by glycerophosphoryl diester phosphodiesterase: UREG_03261; glycerophosphodiester phosphodiesterase: UREG_02126, UREG_05211, UREG_07018.
  1-Acyl-sn-glycero-3-phosphoethanolamine => Phosphatidylethanolamine. Phosphatidylethanolamine + CoA <=> 1-Acyl-sn-glycero-3-phosphoethanolamine + Acyl-CoA (R04480, EC 2.3.1.23). Catalysed by lysophospholipid acyltransferase: UREG_03097.
  2-Acyl-sn-glycero-3-phosphoethanolamine => sn-Glycero-3-phosphoethanolamine. 2-Acyl-sn-glycero-3-phosphoethanolamine + H2O <=> Fatty acid + sn-Glycero-3-phosphoethanolamine (R03417, EC 3.1.1.5). Catalysed by lysophospholipid hydrolase: UREG_02795.
  CDP-diacylglycerol => Phosphatidylglycerophosphate. CDP-diacylglycerol + sn-Glycerol 3-phosphate <=> CMP + Phosphatidylglycerophosphate (R01801, EC 2.7.8.5). Catalysed by CDP-diacylglycerol---glycerol-3-phosphate 3-phosphatidyltransferase: UREG_04358.
  Phosphatidylglycerol => 1,2-Diacyl-sn-glycerol + 1,2-Diacyl-sn-glycerol. Phosphatidylglycerol + H2O <=> 1,2-Diacyl-sn-glycerol + sn-Glycerol 3-phosphate (R02027, EC 3.1.4.3, 3.1.4.-). Catalysed by phospholipase C: UREG_00545; phosphatidylglycerol phospholipase C: UREG_00288.
  CDP-diacylglycerol + Phosphatidylglycerol => Cardiolipin. Phosphatidylglycerol + CDP-diacylglycerol <=> Cardiolipin + CMP (R02030, EC 2.7.8.41). Catalysed by cardiolipin synthase (CMP-forming): UREG_03088.
  Cardiolipin => Monolysocardiolipin. Cardiolipin + H2O <=> Monolysocardiolipin + Fatty acid (R09038, EC 3.1.1.-). Catalysed by cardiolipin-specific phospholipase: UREG_06541.
  Monolysocardiolipin => Cardiolipin. Acyl-CoA + Monolysocardiolipin <=> CoA + Cardiolipin (R09037, EC 2.3.1.-). Catalysed by monolysocardiolipin acyltransferase: UREG_06345.
  CDP-diacylglycerol => 1-Phosphatidyl-D-myo-inositol. CDP-diacylglycerol + myo-Inositol <=> CMP + 1-Phosphatidyl-D-myo-inositol (R01802, EC 2.7.8.11). Catalysed by CDP-diacylglycerol--inositol 3-phosphatidyltransferase: UREG_02853.
  1-Acylglycerophosphoinositol => 1-Phosphatidyl-D-myo-inositol. Acyl-CoA + 1-Acylglycerophosphoinositol <=> CoA + 1-Phosphatidyl-D-myo-inositol (R09034, EC 2.3.1.-). Catalysed by lysophospholipid acyltransferase: UREG_03097.
  1-Acyl-sn-glycero-3-phosphoserine => Phosphatidylserine. Acyl-CoA + 1-Acyl-sn-glycero-3-phosphoserine <=> CoA + Phosphatidylserine (R09035, EC 2.3.1.-). Catalysed by lysophospholipid acyltransferase: UREG_03097.
  1-Acyl-sn-glycero-3-phosphoglycerol => Phosphatidylglycerol. Acyl-CoA + 1-Acyl-sn-glycero-3-phosphoglycerol <=> CoA + Phosphatidylglycerol (R09036, EC 2.3.1.-). Catalysed by lysophospholipid acyltransferase: UREG_03097.

[Other genes on the map]
  UREG_02479: lysophospholipase [K13333; EC 3.1.1.5]

[Modules complete in this genome]
  Phosphatidylcholine (PC) biosynthesis, PE => PC (M00091)
  Phosphatidylethanolamine (PE) biosynthesis, ethanolamine => PE (M00092)
  Phosphatidylethanolamine (PE) biosynthesis, PA => PS => PE (M00093)
